# RNA processing > RNA modification > N6-threonylcarbamoylation > KEOPS/EKC threonylcarbamoyl-AMP synthase complex > component CGI121

Organism: Fragaria vesca
Source: MapMan bin assignment (PLAZA 5.0)

Genes assigned to this bin (1):
- FvH4_2g06110

Identifier: 16.5.2.2.3
Parent bin: RNA processing > RNA modification > N6-threonylcarbamoylation > KEOPS/EKC threonylcarbamoyl-AMP synthase complex
